Organism: Cucumis sativus
Source: MapMan bin assignment (MapMan store resource 536)

Genes assigned to this bin (1):
- csav3_7g032920

MapMan bin: Amino acid metabolism > amino acid degradation > aromatic amino acids > aromatic-amino-acid aminotransferase
Identifier: 4.6.8.1
Parent bin: Amino acid metabolism > amino acid degradation > aromatic amino acids
